Protein biosynthesis > aminoacyl-tRNA synthetase activities > phenylalanine-tRNA ligase heterodimer
Saccharum spontaneum, MapMan bin assignment (PLAZA 5.0)

Identifier: 17.2.16
Parent bin: Protein biosynthesis > aminoacyl-tRNA synthetase activities
Child terms with annotated genes: Protein biosynthesis > aminoacyl-tRNA synthetase activities > phenylalanine-tRNA ligase heterodimer > subunit alpha (4); Protein biosynthesis > aminoacyl-tRNA synthetase activities > phenylalanine-tRNA ligase heterodimer > subunit beta (4)

Protein biosynthesis > aminoacyl-tRNA synthetase activities > phenylalanine-tRNA ligase heterodimer > subunit alpha (4):
Sspon.04G0002780-1A Sspon.04G0002780-2B Sspon.04G0022270-1B Sspon.04G0022270-2C

Protein biosynthesis > aminoacyl-tRNA synthetase activities > phenylalanine-tRNA ligase heterodimer > subunit beta (4):
- Sspon.06G0001930-3D
- Sspon.07G0012880-1A
- Sspon.07G0012880-3D
- Sspon.07G0026380-1B
